Nitrate reduction (assimilation) in Fusarium oligoseptatum

Class: Nitrogen metabolism. Proteins placed by automatic annotation (unreviewed entries).

Member: nitrite reductase [NAD(P)H] (EC 1.7.1.4); nitrite reductase (NADH) (EC 1.7.1.15). Genes: CEP52_011098 (A0A428T4Z3)
  NH4(+) + 3 NAD(+) + 2 H2O = nitrite + 3 NADH + 5 H(+) [RHEA:24628]
  NH4(+) + 3 NADP(+) + 2 H2O = nitrite + 3 NADPH + 5 H(+) [RHEA:24632]
